Thymidylate biosynthesis in Cardiobacterium hominis NCTC10426

Genome GCF_900637305.1 (Gammaproteobacteria); 5 of 7 orthologous groups present.

- NrdD, Anaerobic ribonucleoside-triphosphate reductase (COG1328; EC 1.1.98.6): EL199_RS01265 (WP_004141097.1, 602 aa)
- Dcd, dCTP deaminase (COG0717; EC 3.5.4.13): EL199_RS10095 (WP_004141731.1, 189 aa)
- Dut, dUTP pyrophosphatase (dUTPase) (COG0756; EC 3.6.1.23): EL199_RS07105 (WP_004140077.1, 152 aa)
- ThyA, Thymidylate synthase (COG0207; EC 2.1.1.45): EL199_RS06910 (WP_004140001.1, 258 aa)
- Tmk, Thymidylate kinase (COG0125; EC 2.7.4.9): EL199_RS12355 (WP_004143489.1, 205 aa)
Not found in this genome: Dut2 (COG4508), ThyX (COG1351)
